Fructose and mannose metabolism in Enterococcus faecalis ERR2221228
Subsystem of AGORA2 Enterococcus faecalis ERR2221228, a genome-scale metabolic model of Enterococcus faecalis ERR2221228, version 2.01. It holds 11 reactions and 10 genes.

1. D-Fructose 1-Phosphate D-Glyceraldehyde-3-Phosphate-Lyase (FBA2), EC 4.1.2.13
   D-Fructose 1-phosphate <=> Dihydroxyacetone phosphate + D-Glyceraldehyde  (cytosol)
   Genes: ERR2221228.contigs.RAST.CDS.1483
   Rhea 30854; KEGG R02568; MetaNetX MNXR99460

2. Rhamnulose-1-phosphate aldolase (RMPA), EC 4.1.2.19
   L-Rhamnulose 1-phosphate <=> Dihydroxyacetone phosphate + (S)-lactaldehyde  (cytosol)
   Genes: ERR2221228.contigs.RAST.CDS.1657
   MetaNetX MNXR84117

3. Hexokinase (D-Mannose:ATP) (HEX4), EC 2.7.1.1, 2.7.1.7
   ATP + D-Mannose => ADP + H+ + D-Mannose 6-phosphate  (cytosol)
   Rhea 11031; KEGG R01326; MetaNetX MNXR95795

4. Mannose-6-Phosphate Isomerase (MAN6PI), EC 5.3.1.8
   D-Mannose 6-phosphate <=> D-Fructose 6-phosphate  (cytosol)
   Genes: ERR2221228.contigs.RAST.CDS.2278
   KEGG R01819; MetaNetX MNXR101382

5. mannitol-1-phosphate 5-dehydrogenase (M1PD), EC 1.1.1.17
   D-Mannitol 1-phosphate + NAD+ <=> D-Fructose 6-phosphate + H+ + NADH  (cytosol)
   Genes: ERR2221228.contigs.RAST.CDS.1680
   MetaNetX MNXR83262

6. sorbitol-6-phosphate dehydrogenase (SBTPD), EC 1.1.1.140
   NAD+ + D-Sorbitol 6-phosphate <=> D-Fructose 6-phosphate + H+ + NADH  (cytosol)
   Genes: ERR2221228.contigs.RAST.CDS.1598
   MetaNetX MNXR84172

7. Phosphomannomutase (PMANM), EC 5.4.2.8
   D-Mannose 1-phosphate <=> D-Mannose 6-phosphate  (cytosol)
   Genes: ERR2221228.contigs.RAST.CDS.2745
   Rhea 11143; KEGG R01818; MetaNetX MNXR101729

8. L-rhamnose isomerase (RMI), EC 5.3.1.14
   L-Rhamnose <=> L-Rhamnulose  (cytosol)
   Genes: ERR2221228.contigs.RAST.CDS.1658
   MetaNetX MNXR4630

9. rhamnulokinase (RMK), EC 2.7.1.5
   ATP + L-Rhamnulose => ADP + H+ + L-Rhamnulose 1-phosphate  (cytosol)
   Genes: ERR2221228.contigs.RAST.CDS.1659
   MetaNetX MNXR4631

10. xylose isomerase (XYLI2), EC 5.3.1.5
   D-glucose <=> D-Fructose  (cytosol)
   Genes: ERR2221228.contigs.RAST.CDS.161
   MetaNetX MNXR93649

11. Hexokinase (D-Fructose:ATP) (HEX7), EC 2.7.1.1, 2.7.1.4
   ATP + D-Fructose => ADP + D-Fructose 6-phosphate + H+  (cytosol)
   Genes: ERR2221228.contigs.RAST.CDS.1476
   KEGG R00867; MetaNetX MNXR100614